Organism: Miscanthus sinensis
Source: MapMan bin assignment (PLAZA 5.0)

Genes assigned to this bin (1):
- Misin18G268600

MapMan bin: DNA damage response > DNA damage sensing and signalling > DNA damage checkpoint activation > ATR-ATRIP DNA damage sensor complex > kinase component ATR
Identifier: 14.1.3.1.1
Parent bin: DNA damage response > DNA damage sensing and signalling > DNA damage checkpoint activation > ATR-ATRIP DNA damage sensor complex
